LPS lipid A biosynthesis in Pseudoxanthomonas dokdonensis

Class: Bacterial outer membrane biogenesis. Proteins placed by automatic annotation (unreviewed entries).

Member: UDP-N-acetylglucosamine diphosphorylase (EC 2.7.7.23); glucosamine-1-phosphate N-acetyltransferase (EC 2.3.1.157). Genes: glmU (ABB29_02440, A0A0R0D0V3)
  N-acetyl-alpha-D-glucosamine 1-phosphate + UTP + H(+) = UDP-N-acetyl-alpha-D-glucosamine + diphosphate [RHEA:13509]
  alpha-D-glucosamine 1-phosphate + acetyl-CoA = N-acetyl-alpha-D-glucosamine 1-phosphate + CoA + H(+) [RHEA:13725]
Member: UDP-3-O-(3-hydroxymyristoyl)glucosamine N-acyltransferase (EC 2.3.1.191). Genes: lpxD (ABB29_11430, A0A0R0CTI6)
  a UDP-3-O-[(3R)-3-hydroxyacyl]-alpha-D-glucosamine + a (3R)-hydroxyacyl-[ACP] = a UDP-2-N,3-O-bis[(3R)-3-hydroxyacyl]-alpha-D-glucosamine + holo-[ACP] + H(+) [RHEA:53836]
Member: lipid-A-disaccharide synthase (EC 2.4.1.182). Genes: lpxB (ABB29_11445, A0A0R0CT05)
  a lipid X + a UDP-2-N,3-O-bis[(3R)-3-hydroxyacyl]-alpha-D-glucosamine = a lipid A disaccharide + UDP + H(+) [RHEA:67828]
